Pathway: Arginine biosynthesis - Myxococcus virescens
KEGG pathway mvh00220
Organism: Myxococcus virescens (Prokaryotes > Bacteria > Myxococcota > Myxococcus)
Derived from the reference map by orthology, which does not show that the pathway is active here.
Only part of this genome's gene assignments is listed here.
Class: Metabolism > Amino acid metabolism

Ornithine-ammonia cycle (module M00978, partly present)
Step 1: Ammonia => L-Glutamine. Reaction R00253.
Step 2: L-Glutamine => Carbamoyl phosphate. 2 ATP + L-Glutamine + HCO3- + H2O <=> 2 ADP + Orthophosphate + L-Glutamate + Carbamoyl phosphate (R00575, EC 6.3.5.5). Catalysed by carbamoyl-phosphate synthase large subunit: carB (ACN6A1_19470); carbamoyl-phosphate synthase small subunit: carA (ACN6A1_18860).
Step 3: Carbamoyl phosphate => L-Citrulline. Reaction R01398.
Step 4: L-Citrulline => N-(L-Arginino)succinate. ATP + L-Citrulline + L-Aspartate <=> AMP + Diphosphate + N-(L-Arginino)succinate (R01954, EC 6.3.4.5). Catalysed by argininosuccinate synthase: argG (ACN6A1_11135).
Step 5: N-(L-Arginino)succinate => L-Arginine. N-(L-Arginino)succinate <=> Fumarate + L-Arginine (R01086, EC 4.3.2.1). Catalysed by argininosuccinate lyase: argH (ACN6A1_11140).
Step 6: L-Arginine => CO2 + Ammonia. Reaction R13308.

Further reactions
- L-Glutamate => N-Acetyl-L-glutamate. Acetyl-CoA + L-Glutamate <=> CoA + N-Acetyl-L-glutamate (R00259, EC 2.3.1.1). Catalysed by amino-acid N-acetyltransferase: arsN2 (ACN6A1_28020).
- N-Acetyl-L-glutamate => N-Acetyl-L-glutamate 5-phosphate. ATP + N-Acetyl-L-glutamate <=> ADP + N-Acetyl-L-glutamate 5-phosphate (R02649, EC 2.7.2.8). Catalysed by acetylglutamate kinase: argB (ACN6A1_11150).
- LysW-L-glutamyl 5-phosphate => LysW-L-glutamate 5-semialdehyde. LysW-L-glutamyl 5-phosphate + NADPH + H+ <=> LysW-L-glutamate 5-semialdehyde + NADP+ + Orthophosphate (R10931, EC 1.2.1.106). Catalysed by [amino group carrier protein]-6-phospho-L-2-aminoadipate/5-phospho-L-glutamate reductase: argC (ACN6A1_11125).
- L-Glutamate <=> Ammonia. L-Glutamate + NAD+ + H2O <=> 2-Oxoglutarate + Ammonia + NADH + H+ (R00243, EC 1.4.1.3). Catalysed by glutamate dehydrogenase (NAD(P)+): ACN6A1_14905.
- L-Glutamate <=> Ammonia. L-Glutamate + NADP+ + H2O <=> 2-Oxoglutarate + Ammonia + NADPH + H+ (R00248, EC 1.4.1.3). Catalysed by glutamate dehydrogenase (NAD(P)+): ACN6A1_14905.
- L-Glutamine => Ammonia. L-Glutamine + H2O <=> L-Glutamate + Ammonia (R00256, EC 6.3.5.5). Catalysed by carbamoyl-phosphate synthase large subunit: carB; carbamoyl-phosphate synthase small subunit: carA.
- 2-Oxoglutarate => L-Glutamate. L-Aspartate + 2-Oxoglutarate <=> Oxaloacetate + L-Glutamate (R00355, EC 2.6.1.1). Catalysed by aspartate aminotransferase: ACN6A1_34035.
